Regulon: LOC101495646 targets
Species: Cicer arietinum
Database: PlantRegMap
Product: lysine-specific demethylase REF6-like
Method: promoter motif matches that lie in conserved elements or pass the FunTFBS conservation filter

Targets with a functional binding site (FunTFBS) (16):
LOC105852179 LOC101504328 LOC101488832 LOC101498829 LOC101499720 LOC101496976 LOC101508385 LOC101500893 LOC101508375 LOC101509866 LOC101513335 LOC101498246 LOC101512940 LOC101492087 LOC101500494 LOC101510699

Targets with a motif in a conserved element (106):
LOC101494151 LOC101490004 LOC101503823 LOC101492173 LOC101498802 LOC101503769 LOC101492243 LOC101500145 LOC101488221 LOC101505039 LOC101510433 LOC101508655 LOC101492620 LOC101510349 LOC101488989 LOC101491802 LOC101509613 LOC101513040 LOC101489443 LOC101497219 LOC101499654 LOC101494202 LOC101498537 LOC101500253 LOC101514291
LOC101515654 LOC101488337 LOC101499448 LOC101496307 LOC101490819 LOC101502503 LOC101512836 LOC101494483 LOC101508511 LOC101514427 LOC101490551 LOC101513794 LOC101512808 LOC101509045 LOC105852592 TRNAP-UGG LOC101513137 LOC101512061 LOC101505743 TRNAG-UCC LOC101514935 LOC101493792 LOC101495205 LOC101493587 LOC101512931
LOC101488981 LOC101500626 LOC101505487 LOC101514722 LOC101499947 LOC101502293 LOC101493959 LOC101489496 LOC101502026 LOC101503274 LOC101511699 LOC101502893 LOC101506029 LOC101508159 LOC101497792 LOC101491971 LOC101514815 LOC101508019 LOC101504732 LOC101502708 LOC101491326 LOC101498247 LOC101496814 LOC101493759 LOC101513960
LOC105852012 LOC101506041 LOC101512288 LOC101500512 LOC101499053 LOC101497346 LOC101512973 LOC101510386 psbT LOC101514285 LOC101508708 LOC101489039 LOC101502308 LOC101504360 LOC101492297 LOC105851553 LOC101505043 LOC101497603 LOC101510273 LOC101509806 LOC101493771 LOC101512366 LOC101505857 LOC101501257 LOC101501683
LOC101512245 LOC101492924 LOC101499858 LOC105852268 LOC101512604 ndhD
